Oxidative phosphorylation in Chaetomium globosum CBS 148.51

Class: Energy metabolism. Proteins placed by automatic annotation (unreviewed entries).

Other members. Genes: CHGG_08412 (Q2GUE2), CHGG_08085 (Q2GVB9), CHGG_07758 (Q2GW96), CHGG_06582 (Q2H433)
